Hopanoid biosynthesis in Brevibacillus antibioticus

Class: Secondary metabolite biosynthesis. Proteins placed by automatic annotation (unreviewed entries).

Other members. Genes: shc (E8L90_04300, A0A4V5TIP3)
